Organism: Cyanobacterium aponinum PCC 10605. Proteins placed by automatic annotation (unreviewed entries).

Member: D-alanine--D-alanine ligase (EC 6.3.2.4). Genes: ddl (Cyan10605_0656, K9Z0V6)
  2 D-alanine + ATP = D-alanyl-D-alanine + ADP + phosphate + H(+) [RHEA:11224]
Member: UDP-N-acetylmuramate dehydrogenase (EC 1.3.1.98). Genes: murB (Cyan10605_0811, K9Z1A4)
  UDP-N-acetyl-alpha-D-muramate + NADP(+) = UDP-N-acetyl-3-O-(1-carboxyvinyl)-alpha-D-glucosamine + NADPH + H(+) [RHEA:12248]
Member: glutamate racemase (EC 5.1.1.3). Genes: murI (Cyan10605_1246, K9Z2I7)
  L-glutamate = D-glutamate [RHEA:12813]
Member: UDP-N-acetylmuramoyl-L-alanine--D-glutamate ligase (EC 6.3.2.9). Genes: murD (Cyan10605_0934, K9Z1M4)
  UDP-N-acetyl-alpha-D-muramoyl-L-alanine + D-glutamate + ATP = UDP-N-acetyl-alpha-D-muramoyl-L-alanyl-D-glutamate + ADP + phosphate + H(+) [RHEA:16429]
Member: UDP-N-acetylglucosamine 1-carboxyvinyltransferase (EC 2.5.1.7). Genes: murA (Cyan10605_2955, K9Z8G3)
  phosphoenolpyruvate + UDP-N-acetyl-alpha-D-glucosamine = UDP-N-acetyl-3-O-(1-carboxyvinyl)-alpha-D-glucosamine + phosphate [RHEA:18681]
Member: UDP-N-acetylmuramate--L-alanine ligase (EC 6.3.2.8). Genes: murC (Cyan10605_0812, K9Z2Y2)
  UDP-N-acetyl-alpha-D-muramate + L-alanine + ATP = UDP-N-acetyl-alpha-D-muramoyl-L-alanine + ADP + phosphate + H(+) [RHEA:23372]
Member: UDP-N-acetylmuramoyl-L-alanyl-D-glutamate--2,6-diaminopimelate ligase (EC 6.3.2.13). Genes: murE (Cyan10605_2103, K9Z649)
  UDP-N-acetyl-alpha-D-muramoyl-L-alanyl-D-glutamate + meso-2,6-diaminopimelate + ATP = UDP-N-acetyl-alpha-D-muramoyl-L-alanyl-gamma-D-glutamyl-meso-2,6-diaminopimelate + ADP + phosphate + H(+) [RHEA:23676]
Member: peptidoglycan glycosyltransferase (EC 2.4.99.28). Genes: rodA (Cyan10605_2611, K9Z690)
  [GlcNAc-(1->4)-Mur2Ac(oyl-L-Ala-gamma-D-Glu-L-Lys-D-Ala-D-Ala)](n)-di-trans,octa-cis-undecaprenyl diphosphate + beta-D-GlcNAc-(1->4)-Mur2Ac(oyl-L-Ala-gamma-D-Glu-L-Lys-D-Ala-D-Ala)-di-trans,octa-cis-undecaprenyl diphosphate = [GlcNAc-(1->4)-Mur2Ac(oyl-L-Ala-gamma-D-Glu-L-Lys-D-Ala-D-Ala)](n+1)-di-trans,octa-cis-undecaprenyl diphosphate + di-trans,octa-cis-undecaprenyl diphosphate + H(+) [RHEA:23708]
Member: UDP-N-acetylmuramoyl-tripeptide--D-alanyl-D-alanine ligase (EC 6.3.2.10). Genes: murF (Cyan10605_1792, K9Z432)
  D-alanyl-D-alanine + UDP-N-acetyl-alpha-D-muramoyl-L-alanyl-gamma-D-glutamyl-meso-2,6-diaminopimelate + ATP = UDP-N-acetyl-alpha-D-muramoyl-L-alanyl-gamma-D-glutamyl-meso-2,6-diaminopimeloyl-D-alanyl-D-alanine + ADP + phosphate + H(+) [RHEA:28374]
Member: phospho-N-acetylmuramoyl-pentapeptide-transferase (EC 2.7.8.13). Genes: mraY (Cyan10605_0470, K9Z1K6)
  UDP-N-acetyl-alpha-D-muramoyl-L-alanyl-gamma-D-glutamyl-meso-2,6-diaminopimeloyl-D-alanyl-D-alanine + di-trans,octa-cis-undecaprenyl phosphate = di-trans,octa-cis-undecaprenyl diphospho-N-acetyl-alpha-D-muramoyl-L-alanyl-D-glutamyl-meso-2,6-diaminopimeloyl-D-alanyl-D-alanine + UMP [RHEA:28386]
Member: undecaprenyldiphospho-muramoylpentapeptide beta-N-acetylglucosaminyltransferase (EC 2.4.1.227). Genes: murG (Cyan10605_0149, K9YZD5)
  di-trans,octa-cis-undecaprenyl diphospho-N-acetyl-alpha-D-muramoyl-L-alanyl-D-glutamyl-meso-2,6-diaminopimeloyl-D-alanyl-D-alanine + UDP-N-acetyl-alpha-D-glucosamine = di-trans,octa-cis-undecaprenyl diphospho-[N-acetyl-alpha-D-glucosaminyl-(1->4)]-N-acetyl-alpha-D-muramoyl-L-alanyl-D-glutamyl-meso-2,6-diaminopimeloyl-D-alanyl-D-alanine + UDP + H(+) [RHEA:31227]
Member: lipid II isoglutaminyl synthase (glutamine-hydrolyzing) (EC 6.3.5.13); glutaminase (EC 3.5.1.2). Genes: gatD (Cyan10605_0532, K9Z0J4)
  beta-D-GlcNAc-(1->4)-Mur2Ac(oyl-L-Ala-gamma-D-Glu-L-Lys-D-Ala-D-Ala)-di-trans,octa-cis-undecaprenyl diphosphate + L-glutamine + ATP + H2O = beta-D-GlcNAc-(1->4)-Mur2Ac(oyl-L-Ala-D-isoglutaminyl-L-Lys-D-Ala-D-Ala)-di-trans,octa-cis-undecaprenyl diphosphate + L-glutamate + ADP + phosphate + H(+) [RHEA:57928]
  L-glutamine + H2O = L-glutamate + NH4(+) [RHEA:15889]
Member: lipid II isoglutaminyl synthase (glutamine-hydrolyzing) (EC 6.3.5.13). Genes: murT (Cyan10605_0577, K9Z1X9)
  beta-D-GlcNAc-(1->4)-Mur2Ac(oyl-L-Ala-gamma-D-Glu-L-Lys-D-Ala-D-Ala)-di-trans,octa-cis-undecaprenyl diphosphate + L-glutamine + ATP + H2O = beta-D-GlcNAc-(1->4)-Mur2Ac(oyl-L-Ala-D-isoglutaminyl-L-Lys-D-Ala-D-Ala)-di-trans,octa-cis-undecaprenyl diphosphate + L-glutamate + ADP + phosphate + H(+) [RHEA:57928]
  beta-D-GlcNAc-(1->4)-Mur2Ac(oyl-L-Ala-gamma-D-Glu-L-Lys-D-Ala-D-Ala)-di-trans,octa-cis-undecaprenyl diphosphate + ATP = beta-D-GlcNAc-(1->4)-Mur2Ac(oyl-L-Ala-gamma-D-O-P-Glu-L-Lys-D-Ala-D-Ala)-di-trans,octa-cis-undecaprenyl diphosphate + ADP [RHEA:59488]
  beta-D-GlcNAc-(1->4)-Mur2Ac(oyl-L-Ala-gamma-D-O-P-Glu-L-Lys-D-Ala-D-Ala)-di-trans,octa-cis-undecaprenyl diphosphate + NH4(+) = beta-D-GlcNAc-(1->4)-Mur2Ac(oyl-L-Ala-D-isoglutaminyl-L-Lys-D-Ala-D-Ala)-di-trans,octa-cis-undecaprenyl diphosphate + phosphate + H(+) [RHEA:57932]
Other members. Genes: Cyan10605_2705 (K9Z8U1), murJ (Cyan10605_2983, K9Z9H8)

Pathway: peptidoglycan biosynthesis (cell wall biogenesis) in Cyanobacterium aponinum PCC 10605.
